UMP biosynthesis via de novo pathway in Thauera aminoaromatica

Class: Pyrimidine metabolism. Proteins placed by automatic annotation (unreviewed entries).

Sub-pathway: (S)-dihydroorotate from bicarbonate
Step 1 of 3: carbamoyl-phosphate synthase (glutamine-hydrolyzing) (EC 6.3.5.5); glutaminase (EC 3.5.1.2). Genes: carA (Tmz1t_1731, C4ZKG7)
  hydrogencarbonate + L-glutamine + 2 ATP + H2O = carbamoyl phosphate + L-glutamate + 2 ADP + phosphate + 2 H(+) [RHEA:18633]
  L-glutamine + H2O = L-glutamate + NH4(+) [RHEA:15889]
Step 1 of 3: carbamoyl-phosphate synthase (glutamine-hydrolyzing) (EC 6.3.5.5); carbamoyl-phosphate synthase (ammonia) (EC 6.3.4.16). Genes: carB (Tmz1t_1732, C4ZKG8)
  hydrogencarbonate + L-glutamine + 2 ATP + H2O = carbamoyl phosphate + L-glutamate + 2 ADP + phosphate + 2 H(+) [RHEA:18633]
  hydrogencarbonate + NH4(+) + 2 ATP = carbamoyl phosphate + 2 ADP + phosphate + 2 H(+) [RHEA:18029]
Step 2 of 3: aspartate carbamoyltransferase (EC 2.1.3.2). Genes: pyrB (Tmz1t_3698, C4KCA0)
  carbamoyl phosphate + L-aspartate = N-carbamoyl-L-aspartate + phosphate + H(+) [RHEA:20013]
Step 3 of 3: dihydroorotase (EC 3.5.2.3). Genes: pyrC (Tmz1t_3438, C4KCT4)
  (S)-dihydroorotate + H2O = N-carbamoyl-L-aspartate + H(+) [RHEA:24296]

Sub-pathway: orotate from (S)-dihydroorotate (quinone route)
Step 1 of 1: dihydroorotate dehydrogenase (quinone) (EC 1.3.5.2). Genes: pyrD (Tmz1t_2593, C4K9W9)
  (S)-dihydroorotate + a quinone = orotate + a quinol [RHEA:30187]

Sub-pathway: UMP from orotate
Step 1 of 2: orotate phosphoribosyltransferase (EC 2.4.2.10). Genes: pyrE (Tmz1t_0686, C4ZN46)
  orotidine 5'-phosphate + diphosphate = orotate + 5-phospho-alpha-D-ribose 1-diphosphate [RHEA:10380]
Step 2 of 2: orotidine-5'-phosphate decarboxylase (EC 4.1.1.23). Genes: pyrF (Tmz1t_0825, C4ZLI2)
  orotidine 5'-phosphate + H(+) = UMP + CO2 [RHEA:11596]
